Ommochrome biosynthesis in Danaus chrysippus

Class: Pigment biosynthesis. Proteins placed by automatic annotation (unreviewed entries).

Member: tryptophan 2,3-dioxygenase (EC 1.13.11.11). Genes: DCHRY22_LOCUS9968 (A0A8J2W5E6)
  L-tryptophan + O2 = N-formyl-L-kynurenine [RHEA:24536]
